Organism: Mycobacterium conspicuum. Proteins placed by automatic annotation (unreviewed entries).

Sub-pathway: D-glyceraldehyde 3-phosphate and acetaldehyde from 2-deoxy-alpha-D-ribose 1-phosphate
Step 2 of 2: deoxyribose-phosphate aldolase (EC 4.1.2.4). Genes: deoC (MCNS_03660, A0A1X1SWS3)
  2-deoxy-D-ribose 5-phosphate = D-glyceraldehyde 3-phosphate + acetaldehyde [RHEA:12821]

Pathway: 2-deoxy-D-ribose 1-phosphate degradation (carbohydrate degradation) in Mycobacterium conspicuum.
